Glyoxylate and dicarboxylate metabolism in Bacillus mesonae FJAT 13985
Subsystem of EMBL GEMs Bacillus mesonae FJAT 13985, a genome-scale metabolic model of Bacillus mesonae FJAT 13985. It holds 4 reactions and 8 genes.
The model file names no subsystems; reactions are grouped by the subsystem or pathway that their identifiers have in BiGG, VMH, KEGG or MetaCyc, so a group may be only a fragment of its pathway.

1. Glycolate oxidase, EC 1.1.3.15
   Glycolate + O2 => Glyoxylate + Hydrogen peroxide  (cytosol)
   Genes: WP_066387864.1 or (WP_066384048.1 and WP_066384051.1 and WP_066384054.1) or (WP_066384051.1 and WP_066384054.1 and WP_066398631.1)

2. Glyoxylate oxidase
   Glyoxylate + H2O + NAD+ => 2 H+ + NADH + Oxalate  (cytosol)
   Genes: WP_066399125.1

3. Serine-glyoxilate aminotransferase, EC 2.6.1.45
   Glyoxylate + L-Serine <=> Glycine + Hydroxypyruvate  (cytosol)
   Genes: WP_066392993.1

4. Glycine oxidase, EC 1.4.3.19, 1.4.3.3
   Glycine + H2O + O2 => Glyoxylate + Hydrogen peroxide + Ammonium  (cytosol)
   Genes: WP_066383567.1